Organism: Lupinus albus
Source: MapMan bin assignment (PLAZA 5.0)

Genes assigned to this bin (1):
- Lalb_Chr18g0051481

MapMan bin: Protein modification > phosphorylation > protein kinase (BUD32)
Identifier: 18.4.9
Parent bin: Protein modification > phosphorylation
